Pathway: Ubiquinone and other terpenoid-quinone biosynthesis - Paucibacter sp. KCTC 42545
KEGG pathway pkt00130
Organism: Paucibacter sp. KCTC 42545 (Prokaryotes > Bacteria > Betaproteobacteria > Roseateles)
Derived from the reference map by orthology, which does not show that the pathway is active here.
Only part of this genome's gene assignments is listed here.
Class: Metabolism > Metabolism of cofactors and vitamins

Ubiquinone (UQ), also called coenzyme Q, and plastoquinone (PQ) are electron carriers in oxidative phosphorylation and photosynthesis, respectively. The quinoid nucleus of ubiquinone is derived from the shikimate pathway; 4-hydroxybenzoate is directly formed from chorismate in bacteria, while it can be formed from either chorismate or tyrosine in yeast. The following biosynthesis of terpenoid moiety involves reactions of prenylation, decarboxylation, and three hydroxylations alternating with three methylations. The order of these reactions are somewhat different between bacteria and yeast. Phylloquinone (vitamin K1), menaquinone (vitamin K2), and tocopherol (vitamin E) are fat-soluble vitamins. Phylloquinone is a compound present in all photosynthetic plants serving as a cofactor for photosystem I-mediated electron transport. Menaquinone is an obligatory component of the electron-transfer pathway in bacteria.

Ubiquinone biosynthesis, prokaryotes, chorismate (+ polyprenyl-PP) => ubiquinol (module M00117, partly present):
1) Chorismate <=> 4-Hydroxybenzoate. Reaction R01302.
2) 4-Hydroxybenzoate + all-trans-Polyprenyl diphosphate => 4-Hydroxy-3-polyprenylbenzoate. all-trans-Polyprenyl diphosphate + 4-Hydroxybenzoate <=> 4-Hydroxy-3-polyprenylbenzoate + Diphosphate (R05000, EC 2.5.1.39). Catalysed by 4-hydroxybenzoate polyprenyltransferase: AT984_19070.
3) 4-Hydroxy-3-polyprenylbenzoate => 2-Polyprenylphenol. 2-Polyprenylphenol + CO2 <=> 4-Hydroxy-3-polyprenylbenzoate (R04985, EC 4.1.1.98). Catalysed by 4-hydroxy-3-polyprenylbenzoate decarboxylase: AT984_07165; flavin prenyltransferase: AT984_14500.
4) 2-Polyprenylphenol => 2-Polyprenyl-6-hydroxyphenol. Reaction R08768.
5) 2-Polyprenyl-6-hydroxyphenol => 2-Polyprenyl-6-methoxyphenol. 2-Polyprenyl-6-hydroxyphenol + S-Adenosyl-L-methionine <=> 2-Polyprenyl-6-methoxyphenol + S-Adenosyl-L-homocysteine (R08769, EC 2.1.1.222). Catalysed by 2-polyprenyl-6-hydroxyphenyl methylase / 3-demethylubiquinone-9 3-methyltransferase: AT984_05670, AT984_13135.
6) 2-Polyprenyl-6-methoxyphenol => 2-Methoxy-6-all-trans-polyprenyl-1,4-benzoquinol. 2-Polyprenyl-6-methoxyphenol + Oxygen <=> 2-Methoxy-6-all-trans-polyprenyl-1,4-benzoquinol + H2O (R12658, EC 1.14.13.-). Catalysed by 2-octaprenyl-6-methoxyphenol hydroxylase: AT984_16520.
7) 2-Methoxy-6-all-trans-polyprenyl-1,4-benzoquinol => 5-Methoxy-2-methyl-3-(all-trans-polyprenyl)benzene-1,4-diol. S-Adenosyl-L-methionine + 2-Methoxy-6-all-trans-polyprenyl-1,4-benzoquinol <=> S-Adenosyl-L-homocysteine + 5-Methoxy-2-methyl-3-(all-trans-polyprenyl)benzene-1,4-diol (R09737, EC 2.1.1.201). Catalysed by demethylmenaquinone methyltransferase / 2-methoxy-6-polyprenyl-1,4-benzoquinol methylase: AT984_13675.
8) 5-Methoxy-2-methyl-3-(all-trans-polyprenyl)benzene-1,4-diol => 3-Demethylubiquinol. 5-Methoxy-2-methyl-3-(all-trans-polyprenyl)benzene-1,4-diol + Reduced acceptor + Oxygen <=> 3-Demethylubiquinol + Acceptor + H2O (R12067, EC 1.14.99.60). Catalysed by 3-demethoxyubiquinol 3-hydroxylase: AT984_15035.
9) 3-Demethylubiquinol => Ubiquinol. S-Adenosyl-L-methionine + 3-Demethylubiquinol <=> S-Adenosyl-L-homocysteine + Ubiquinol (R12657, EC 2.1.1.64). Catalysed by 2-polyprenyl-6-hydroxyphenyl methylase / 3-demethylubiquinone-9 3-methyltransferase: AT984_05670, AT984_13135.

Further reactions:
Demethylmenaquinol => Menaquinol. Demethylmenaquinol + S-Adenosyl-L-methionine <=> Menaquinol + S-Adenosyl-L-homocysteine (R09736, EC 2.1.1.163). Catalysed by demethylmenaquinone methyltransferase / 2-methoxy-6-polyprenyl-1,4-benzoquinol methylase: AT984_13675.
Phylloquinone => Phylloquinol. Phylloquinone + NADH + H+ <=> Phylloquinol + NAD+ (R03816, EC 1.6.5.2). Catalysed by NAD(P)H dehydrogenase (quinone): AT984_10830.
Links 2-Polyprenyl-3-methyl-6-methoxy-1,4-benzoquinone and 2-Polyprenyl-3-methyl-5-hydroxy-6-methoxy-1,4-benzoquinone. 2-Polyprenyl-3-methyl-6-methoxy-1,4-benzoquinone + Reduced acceptor + Oxygen <=> 2-Polyprenyl-3-methyl-5-hydroxy-6-methoxy-1,4-benzoquinone + Acceptor + H2O (R08775, EC 1.14.13.-). Catalysed by 3-demethoxyubiquinol 3-hydroxylase: AT984_15035.
Menaquinone => Menaquinol. Menaquinone + H+ + NADH <=> Menaquinol + NAD+ (R02964, EC 1.6.5.2). Catalysed by NAD(P)H dehydrogenase (quinone): AT984_10830.
3-(4-Hydroxyphenyl)pyruvate => Homogentisate. 3-(4-Hydroxyphenyl)pyruvate + Oxygen <=> Homogentisate + CO2 (R02521, EC 1.13.11.27). Catalysed by 4-hydroxyphenylpyruvate dioxygenase: AT984_00040.
4-Hydroxybenzoyl-CoA => 4-Hydroxybenzoate. 4-Hydroxybenzoyl-CoA + H2O <=> 4-Hydroxybenzoate + CoA (R01301, EC 3.1.2.23). Catalysed by 4-hydroxybenzoyl-CoA thioesterase: AT984_10450.
2-Polyprenyl-6-methoxyphenol + Oxygen <=> 2-Polyprenyl-6-methoxy-1,4-benzoquinone + H2O (R08773, EC 1.14.13.-). Catalysed by 2-octaprenyl-6-methoxyphenol hydroxylase: AT984_16520.
2-Polyprenyl-6-methoxy-1,4-benzoquinone + S-Adenosyl-L-methionine <=> 2-Polyprenyl-3-methyl-6-methoxy-1,4-benzoquinone + S-Adenosyl-L-homocysteine (R08774). Catalysed by demethylmenaquinone methyltransferase / 2-methoxy-6-polyprenyl-1,4-benzoquinol methylase: AT984_13675.
